Propanoate Metabolism (SMP0645209)

Organism: Haemophilus haemolyticus M19501
Category: Metabolite Pathway / Metabolic
Propagated by homology from SMP0000957

Reactions among these elements
1.  (2Z)-2-aminobut-2-enoate => 2-iminobutanoate
2. 2-iminobutanoate + Water + Hydrogen Ion => Ammonium + 2-Ketobutyric acid
3. Adenosine diphosphate + propanoyl phosphate => Adenosine triphosphate + Propionic acid; catalyst: acetate kinase

Proteins
Serine transporter; Sodium/pantothenate symporter; Ribosomal RNA small subunit methyltransferase A; 3-isopropylmalate dehydratase large subunit; 2-isopropylmalate synthase; Vitamin B12-binding protein; 6,7-dimethyl-8-ribityllumazine synthase; Acetate kinase; NADP-dependent malic enzyme; Autonomous glycyl radical cofactor; Cysteine synthase; Pyruvate dehydrogenase; Long-chain-fatty-acid--CoA ligase

Genes in the diagram
sdaC, panF, rsmA, hns, leuC, leuA, GG9_1677, menB, GG9_1135, ribH, ackA, maeB, grcA, cysK

Compounds and other labels in the diagram
 (2Z)-2-aminobut-2-enoate; 2-iminobutanoate; 2-Ketobutyric acid; 2-Methylcitric acid; 4Fe-4S; Adenosine diphosphate; Adenosine monophosphate; Adenosine triphosphate; Adenosylcobalamin; Ammonium; Carbon dioxide; cis-2-Methylaconitate; Cobalamin; Coenzyme A; Formic acid; Hydrogen Ion; L-Threonine; Magnesium; Methylisocitric acid; Methylmalonyl-CoA; Oxalacetic acid; Phosphate; propanoyl phosphate; Propionic acid; Propionyl-CoA; Protein; Pyrophosphate; Pyruvic acid; Ribosomal RNA small subunit methyltransferase A; Succinic acid; Succinyl-CoA; Water

Summary
Starting from L-threonine, this compound is deaminated through a threonine deaminase resulting in a hydrogen ion, a water molecule and a (2z)-2-aminobut-2-enoate. The latter compound then isomerizes to a 2-iminobutanoate, This compound then reacts spontaneously with hydrogen ion and a water molecule resulting in a ammonium and a 2-Ketobutyric acid. The latter compound interacts with CoA through a pyruvate formate-lyase / 2-ketobutyrate formate-lyase resulting in a formic acid and a propionyl-CoA. Propionyl-CoA can then be processed either into a 2-methylcitric acid or into a propanoyl phosphate. Propionyl-CoA interacts with oxalacetic acid and a water molecule through a 2-methylcitrate synthase resulting in a hydrogen ion, a CoA and a 2-Methylcitric acid.The latter compound is dehydrated through a 2-methylcitrate dehydratase resulting in a water molecule and cis-2-methylaconitate. The latter compound is then dehydrated by a bifunctional aconitate hydratase 2 and 2-methylisocitrate dehydratase resulting in a water molecule and methylisocitric acid. The latter compound is then processed by 2-methylisocitrate lyase resulting in a release of succinic acid and pyruvic acid. Succinic acid can then interact with a propionyl-CoA through a propionyl-CoA:succinate CoA transferase resulting in a propionic acid and a succinyl CoA. Succinyl-CoA is then isomerized through a methylmalonyl-CoA mutase resulting in a methylmalonyl-CoA. This compound is then decarboxylated through a methylmalonyl-CoA decarboxylase resulting in a release of Carbon dioxide and Propionyl-CoA. Propionyl-CoA interacts with a phosphate through a phosphate acetyltransferase / phosphate propionyltransferase resulting in a CoA and a propanoyl phosphate. Propionyl-CoA can react with a phosphate through a phosphate acetyltransferase / phosphate propionyltransferase resulting in a CoA and a propanoyl phosphate. The latter compound is then dephosphorylated through a ADP driven acetate kinase/propionate kinase protein complex resulting in an ATP and Propionic acid. Propionic acid can be processed by a reaction with CoA through a ATP-driven propionyl-CoA synthetase resulting in a pyrophosphate, an AMP and a propionyl-CoA.